A KEGG organism pathway
Organism: Listeria welshimeri (Prokaryotes > Bacteria > Bacilli > Listeria)
The steps and any description are KEGG's general ones. This genome's genes are matched to them by orthology.

Reaction sequence 1
(1) D-Fructose 6-phosphate => D-Glucosamine 6-phosphate. L-Glutamine + D-Fructose 6-phosphate <=> L-Glutamate + D-Glucosamine 6-phosphate (R00768, EC 2.6.1.16). Catalysed by glutamine---fructose-6-phosphate transaminase (isomerizing): glmS (lwe0695).
(2) D-Glucosamine 6-phosphate <=> alpha-D-Glucosamine 1-phosphate. alpha-D-Glucosamine 1-phosphate <=> D-Glucosamine 6-phosphate (R02060, EC 5.4.2.10). Catalysed by phosphoglucosamine mutase: glmM (lwe2137).
(3) alpha-D-Glucosamine 1-phosphate => N-Acetyl-alpha-D-glucosamine 1-phosphate. Acetyl-CoA + alpha-D-Glucosamine 1-phosphate <=> CoA + N-Acetyl-alpha-D-glucosamine 1-phosphate (R05332, EC 2.3.1.157). Catalysed by bifunctional UDP-N-acetylglucosamine pyrophosphorylase / glucosamine-1-phosphate N-acetyltransferase: gcaD (lwe0167).
(4) N-Acetyl-alpha-D-glucosamine 1-phosphate => UDP-N-acetyl-alpha-D-glucosamine. UTP + N-Acetyl-alpha-D-glucosamine 1-phosphate <=> Diphosphate + UDP-N-acetyl-alpha-D-glucosamine (R00416, EC 2.7.7.23). Catalysed by bifunctional UDP-N-acetylglucosamine pyrophosphorylase / glucosamine-1-phosphate N-acetyltransferase: gcaD.
(5) UDP-N-acetyl-alpha-D-glucosamine => UDP-N-acetyl-3-(1-carboxyvinyl)-D-glucosamine. Phosphoenolpyruvate + UDP-N-acetyl-alpha-D-glucosamine <=> UDP-N-acetyl-3-(1-carboxyvinyl)-D-glucosamine + Orthophosphate (R00660, EC 2.5.1.7). Catalysed by UDP-N-acetylglucosamine 1-carboxyvinyltransferase: murA-1 (lwe2474), murA-2 (lwe2502).
(6) UDP-N-acetyl-3-(1-carboxyvinyl)-D-glucosamine => UDP-N-acetylmuramate. UDP-N-acetylmuramate + NAD+ <=> UDP-N-acetyl-3-(1-carboxyvinyl)-D-glucosamine + NADH + H+ (R03191, EC 1.3.1.98). Catalysed by UDP-N-acetylmuramate dehydrogenase: murB (lwe1437). Alternatively: UDP-N-acetylmuramate + NADP+ <=> UDP-N-acetyl-3-(1-carboxyvinyl)-D-glucosamine + NADPH + H+ (R03192, EC 1.3.1.98). Catalysed by UDP-N-acetylmuramate dehydrogenase: murB.

Reaction sequence 2
(1) alpha-D-Glucose => alpha-D-Glucose 6-phosphate. ATP + alpha-D-Glucose <=> ADP + alpha-D-Glucose 6-phosphate (R01786, EC 2.7.1.2). Catalysed by glucokinase: glcK (lwe1354).
(2) alpha-D-Glucose 6-phosphate <=> D-Glucose 1-phosphate. D-Glucose 1-phosphate <=> alpha-D-Glucose 6-phosphate (R00959, EC 5.4.2.2). Catalysed by phosphoglucomutase: lwe2423.
(3) D-Glucose 1-phosphate <=> UDP-glucose. UTP + D-Glucose 1-phosphate <=> Diphosphate + UDP-glucose (R00289, EC 2.7.7.9). Catalysed by UTP--glucose-1-phosphate uridylyltransferase: galU (lwe1059).

Reaction sequence 3 (genes listed for only part of it)
(1) D-Fructose 6-phosphate <=> D-Mannose 6-phosphate. D-Mannose 6-phosphate <=> D-Fructose 6-phosphate (R00772, EC 5.3.1.8). Catalysed by mannose-6-phosphate isomerase: manA (lwe2129).
(2) D-Mannose 6-phosphate <=> D-Mannose 1-phosphate (R01818, EC 5.4.2.8). Catalysed by phosphomannomutase: lwe0858.
(3) D-Mannose 1-phosphate <=> GDP-mannose. Reaction R00885. No gene is listed for this step.

Further reactions
- UDP-glucose <=> UDP-alpha-D-galactose (R00291, EC 5.1.3.2). Catalysed by UDP-glucose 4-epimerase: galE (lwe2425).
- D-Glucosamine 6-phosphate => D-Fructose 6-phosphate. D-Glucosamine 6-phosphate + H2O <=> D-Fructose 6-phosphate + Ammonia (R00765, EC 3.5.99.6). Catalysed by glucosamine-6-phosphate deaminase: nagB (lwe0939), lwe2301.
- UDP-N-acetyl-alpha-D-glucosamine <=> UDP-N-acetyl-D-mannosamine (R00420, EC 5.1.3.14). Catalysed by UDP-N-acetylglucosamine 2-epimerase (non-hydrolysing): lwe2486.
- Chitin => N-Acetyl-D-glucosamine. Chitin + H2O <=> N-Acetyl-D-glucosamine + Chitin (R01206, EC 3.2.1.14). Catalysed by chitinase: lwe0093, lwe1902.
- N-Acetyl-D-mannosamine 6-phosphate <=> N-Acetyl-D-glucosamine 6-phosphate. N-Acetyl-D-glucosamine 6-phosphate <=> N-Acetyl-D-mannosamine 6-phosphate (R02087, EC 5.1.3.9). Catalysed by N-acylglucosamine-6-phosphate 2-epimerase: nanE (lwe2738).
- N-Acetyl-D-glucosamine 6-phosphate => D-Glucosamine 6-phosphate. N-Acetyl-D-glucosamine 6-phosphate + H2O <=> D-Glucosamine 6-phosphate + Acetate (R02059, EC 3.5.1.25). Catalysed by N-acetylglucosamine-6-phosphate deacetylase: nagA (lwe0938).
- N-Acetyl-D-glucosamine => N-Acetyl-D-glucosamine 6-phosphate. Protein N(pi)-phospho-L-histidine + N-Acetyl-D-glucosamine <=> Protein histidine + N-Acetyl-D-glucosamine 6-phosphate (R05199, EC 2.7.1.193). Catalysed by sugar PTS system EIIA component: lwe1001, lwe0279.
- Chitin => Chitobiose. Chitin + H2O <=> Chitobiose + Chitin (R02334, EC 3.2.1.14). Catalysed by chitinase: lwe0093, lwe1902.
- N-Acetylmuramic acid 6-phosphate <=> N-Acetyl-D-glucosamine 6-phosphate. (R)-Lactate + N-Acetyl-D-glucosamine 6-phosphate <=> N-Acetylmuramic acid 6-phosphate + H2O (R08555, EC 4.2.1.126). Catalysed by N-acetylmuramic acid 6-phosphate etherase: lwe1677.
- N-Acetylmuramate => N-Acetylmuramic acid 6-phosphate. N-Acetylmuramate + Protein N(pi)-phospho-L-histidine <=> N-Acetylmuramic acid 6-phosphate + Protein histidine (R08559, EC 2.7.1.192). Catalysed by sugar PTS system EIIA component: lwe1001, lwe0279.
- alpha-D-Glucose 6-phosphate <=> beta-D-Fructose 6-phosphate (R02740, EC 5.3.1.9). Catalysed by glucose-6-phosphate isomerase: pgi (lwe2316).
- alpha-D-Glucose 6-phosphate <=> D-Fructose 6-phosphate (R13199, EC 5.3.1.9). Catalysed by glucose-6-phosphate isomerase: pgi.
- D-Mannose => D-Mannose 6-phosphate. Protein N(pi)-phospho-L-histidine + D-Mannose <=> Protein histidine + D-Mannose 6-phosphate (R02630, EC 2.7.1.191). Catalysed by mannose PTS system EIIA component: lwe0024, lwe0743, lwe2017; mannose PTS system EIIAB component: lwe0082; mannose PTS system EIIC component: lwe0026, lwe0083, lwe0741; mannose PTS system EIID component: lwe0027, lwe0084, manZ (lwe0740).
- D-Fructose => D-Fructose 6-phosphate. ATP + D-Fructose <=> ADP + D-Fructose 6-phosphate (R00760, EC 2.7.1.4). Catalysed by fructokinase: scrK (lwe0808).
- D-Glucose => alpha-D-Glucose 6-phosphate. Protein N(pi)-phospho-L-histidine + D-Glucose <=> Protein histidine + alpha-D-Glucose 6-phosphate (R02738, EC 2.7.1.199). Catalysed by sugar PTS system EIIA component: lwe1001, lwe0279.

This pathway is Amino sugar and nucleotide sugar metabolism - Listeria welshimeri.
KEGG pathway lwe00520
Class: Metabolism > Glycan biosynthesis and metabolism

Modules complete in this genome
- UDP-Glc biosynthesis, Glc => UDP-Glc (M00549)
- UDP-GlcNAc biosynthesis, prokaryotes, Fru-6P => UDP-GlcNAc (M00909)
- UDP-MurNAc biosynthesis, Fru-6P => UDP-MurNAc (M00995)
